Isomerases: isomerases altering macromolecular conformation (EC 5.6) in the metabolic network rhea_DEIRA of Deinococcus radiodurans (strain ATCC 13939 / DSM 20539 / JCM 16871 / CCUG 27074 / LMG 4051 / NBRC 15346 / NCIMB 9279 / VKM B-1422 / R1)

- ADP + H(+) + phosphate <=> ATP + H2O [generic compartment 1]. Genes: recD2 or ruvB. EC 5.6.2.3
